CREB phosphorylation

Organism: Bos taurus
Source: Reactome R-BTA-199920

Inferred computationally, by protein orthology, from the curated human pathway; names of forms and residue numbers follow that pathway's proteins.

Part of: Nuclear Events (kinase and transcription factor activation); MAPK targets/ Nuclear events mediated by MAP kinases

Steps (the source gives no order):

Reaction 1: RSK1/2/3 phosphorylates CREB at Serine 119
Inputs: ATP + CREB1
Outputs: phospho-CREB1 + ADP
Compartment: nucleoplasm
Enzyme or catalyst: Phospho-Ribosomal protein S6 kinase, protein serine/threonine kinase activity (EC 2.7.11.-)
Where:
  phospho-CREB1: with O-phospho-L-serine at 133
  Phospho-Ribosomal protein S6 kinase = any of phospho-RPS6KA1, p-4S,T356,T570-RPS6KA2, p-4S,T231,T365-RPS6KA3
  phospho-RPS6KA1: with O-phospho-L-serine at 221, O-phospho-L-serine at 363, O-phospho-L-serine at 380, O-phospho-L-serine at 732, O-phospho-L-threonine at 359, O-phospho-L-threonine at 573
  p-4S,T356,T570-RPS6KA2: with O-phospho-L-serine at 218, O-phospho-L-serine at 360, O-phospho-L-serine at 377, O-phospho-L-serine at 730, O-phospho-L-threonine at 356, O-phospho-L-threonine at 570
  p-4S,T231,T365-RPS6KA3: with O-phospho-L-serine at 227, O-phospho-L-serine at 369, O-phospho-L-serine at 386, O-phospho-L-serine at 715, O-phospho-L-threonine at 231, O-phospho-L-threonine at 365
Evidence (PubMed): 9770464
Follows, from another pathway: ERK1/2/5 activate RSK1/2/3 (in Senescence-Associated Secretory Phenotype (SASP))

Reaction 2: MSK1 activates ATF1
Inputs: ATP + ATF1
Outputs: phospho-ATF1 + ADP
Compartment: nucleoplasm
Enzyme or catalyst: p-S212,S360,S376,T581-RPS6KA5, protein serine/threonine kinase activity (EC 2.7.11.-)
Where:
  phospho-ATF1: with O-phospho-L-serine at 63
  p-S212,S360,S376,T581-RPS6KA5: with O-phospho-L-serine at 376, O-phospho-L-threonine at 581, O-phospho-L-serine at 360, O-phospho-L-serine at 212
Evidence (PubMed): 12414794
Follows, from another pathway: ERK1/2 phosphorylates MSK1 (in ERK/MAPK targets); p38MAPK phosphorylates MSK1 (in ERK/MAPK targets)

Reaction 3: MSK1 activates CREB
Inputs: ATP + CREB1
Outputs: phospho-CREB1 + ADP
Compartment: nucleoplasm
Enzyme or catalyst: p-S212,S360,S376,T581-RPS6KA5, protein serine/threonine kinase activity (EC 2.7.11.-)
Evidence (PubMed): 9687510
Follows, from another pathway: ERK1/2 phosphorylates MSK1 (in ERK/MAPK targets); p38MAPK phosphorylates MSK1 (in ERK/MAPK targets)

Reaction 4: MAPKAPK2 phosphorylates CREB at Serine 133
Inputs: ATP + CREB1
Outputs: phospho-CREB1 + ADP
Compartment: nucleoplasm
Enzyme or catalyst: p-T222,S272-MAPKAPK2, protein serine/threonine kinase activity (EC 2.7.11.-)
Where:
  p-T222,S272-MAPKAPK2: with O-phospho-L-threonine at 222, O-phospho-L-serine at 272
Evidence (PubMed): 7551568

Participating genes (7): ATF1, CREB1, MAPKAPK2, RPS6KA1, RPS6KA2, RPS6KA3, RPS6KA5